One subsystem of EMBL GEMs Vibrio mangrovi CECT 7927, a genome-scale metabolic model of Vibrio mangrovi CECT 7927: 13 reactions and 8 genes.
The model file names no subsystems; reactions are grouped by the subsystem or pathway that their identifiers have in BiGG, VMH, KEGG or MetaCyc, so a group may be only a fragment of its pathway.

1. N-Acetylneuraminate pyruvate-lyase, EC 2.5.1.56
   N-Acetyl-D-mannosamine + H2O + Phosphoenolpyruvate → N-Acetylneuraminate + Phosphate  (cytosol)

2. Murein D,D-carboxypeptidase (murein5p3p) (periplasm), EC 3.4.16.4
   H2O + Two linked disacharide pentapeptide and tripeptide murein units (uncrosslinked, middle of chain) → D-Alanine + Two linked disacharide tetrapeptide and tripeptide murein units (uncrosslinked, middle of chain)  (periplasm)
   Genes: WP_087479805.1 or WP_087481435.1

3. Murein L,D-carboxypeptidase (murein4p3p) (periplasm), EC 3.4.17.13
   H2O + Two linked disacharide tetrapeptide and tripeptide murein units (uncrosslinked, middle of chain) → D-Alanine + Two linked disacharide tripeptide murein units (uncrosslinked, middle of chain)  (periplasm)

4. Murein polymerizing transglycosylase
   2 Undecaprenyl-diphospho-N-acetylmuramoyl-(N-acetylglucosamine)-L-ala-D-glu-meso-2,6-diaminopimeloyl-D-ala-D-ala [cytosol] → 2 H+ [cytosol] + 2 Undecaprenyl diphosphate [cytosol] + Two linked disacharide pentapeptide murein units (uncrosslinked, middle of chain) [periplasm]
   Genes: WP_087481432.1 or WP_087482132.1 or WP_087482254.1 or (WP_087481402.1 and WP_087481432.1) or (WP_087481402.1 and WP_087482132.1) or (WP_087481402.1 and WP_087482254.1)

5. Murein crosslinking transpeptidase 1A:(A2pm->D-ala) (periplasm)
   Two linked disacharide pentapeptide murein units (uncrosslinked, middle of chain) → D-Alanine + Two disacharide linked murein units, pentapeptide crosslinked tetrapeptide (A2pm->D-ala) (middle of chain)  (periplasm)
   Genes: WP_087479802.1 or WP_087480291.1 or WP_087481432.1 or WP_087482254.1

6. Murein D,D-carboxypeptidase (murein5px4p) (periplasm), EC 3.4.16.4
   H2O + Two disacharide linked murein units, pentapeptide crosslinked tetrapeptide (A2pm->D-ala) (middle of chain) → D-Alanine + Two disacharide linked murein units, tetrapeptide corsslinked tetrapeptide (A2pm->D-ala) (middle of chain)  (periplasm)
   Genes: WP_087479805.1 or WP_087481435.1

7. Murein L,D-carboxypeptidase (murein5px4p) (periplasm), EC 3.4.17.13
   H2O + Two disacharide linked murein units, pentapeptide crosslinked tetrapeptide (A2pm->D-ala) (middle of chain) → D-Alanyl-D-alanine + Two disacharide linked murein units, tripeptide crosslinked tetrapeptide (A2pm->D-ala) (middle of chain)  (periplasm)

8. Murein crosslinking transpeptidase 1B:(A2pm->A2pm) (periplasm)
   Two linked disacharide pentapeptide murein units (uncrosslinked, middle of chain) → D-Alanyl-D-alanine + Two disacharide linked murein units, pentapeptide corsslinked tripeptide (A2pm->A2pm) (middle of chain)  (periplasm)
   Genes: WP_087481432.1 or WP_087482254.1

9. Murein D,D-carboxypeptidase (murein5p5p) (periplasm), EC 3.4.16.4
   H2O + Two linked disacharide pentapeptide murein units (uncrosslinked, middle of chain) → D-Alanine + Two linked disacharide pentapeptide and tetrapeptide murein units (uncrosslinked, middle of chain)  (periplasm)
   Genes: WP_087479805.1 or WP_087481435.1

10. Murein D,D-carboxypeptidase (murein5p4p) (periplasm), EC 3.4.16.4
   H2O + Two linked disacharide pentapeptide and tetrapeptide murein units (uncrosslinked, middle of chain) → D-Alanine + Two linked disacharide tetrapeptide murein units (uncrosslinked, middle of chain)  (periplasm)
   Genes: WP_087479805.1 or WP_087481435.1

11. Murein polymerizing transglycosylase 2 (three linked units)
   Undecaprenyl-diphospho-N-acetylmuramoyl-(N-acetylglucosamine)-L-ala-D-glu-meso-2,6-diaminopimeloyl-D-ala-D-ala [cytosol] + Two linked disacharide pentapeptide murein units (uncrosslinked, middle of chain) [periplasm] → H+ [cytosol] + Undecaprenyl diphosphate [cytosol] + Three linked disacharide pentapeptide murein units (uncrosslinked, middle of chain) [periplasm]
   Genes: WP_087481432.1 or WP_087482132.1 or WP_087482254.1 or (WP_087481402.1 and WP_087481432.1) or (WP_087481402.1 and WP_087482132.1) or (WP_087481402.1 and WP_087482254.1)

12. Murein crosslinking transpeptidase 1A:(A2pm->D-ala) (periplasm)
   Three linked disacharide pentapeptide murein units (uncrosslinked, middle of chain) → 2 D-Alanine + Three disacharide linked murein units (pentapeptide crosslinked tetrapeptide (A2pm->D-ala) tetrapeptide corsslinked tetrapeptide (A2pm->D-ala)) (middle of chain)  (periplasm)
   Genes: WP_087479802.1 or WP_087480291.1 or WP_087481432.1 or WP_087482254.1

13. Murein D,D-carboxypeptidase (murein5px4px4p) (periplasm), EC 3.4.16.4
   H2O + Three disacharide linked murein units (pentapeptide crosslinked tetrapeptide (A2pm->D-ala) tetrapeptide corsslinked tetrapeptide (A2pm->D-ala)) (middle of chain) → D-Alanine + Three disacharide linked murein units (tetrapeptide crosslinked tetrapeptide (A2pm->D-ala) & tetrapeptide corsslinked tetrapeptide (A2pm->D-ala)) (middle of chain)  (periplasm)
   Genes: WP_087479805.1 or WP_087481435.1

Subsystem: Murein Biosynthesis